Organism: Zea mays Il14H
Source: MaizeGDB_E2P2_Il14H E2P2 pathway table (computationally predicted pathway/genome database)

Reaction steps:
1. a very-long-chain 2,3,4-saturated fatty acyl CoA + malonyl-CoA => a very-long-chain 3-oxoacyl-CoA + CO2 + coenzyme A (EC 2.3.1.199)
   enzyme: very-long-chain 3-oxoacyl-CoA synthase, encoded by Zm00028ab004820, Zm00028ab006270, Zm00028ab009250, Zm00028ab010690, Zm00028ab018760, Zm00028ab026980, Zm00028ab035070, Zm00028ab047110, Zm00028ab048740, Zm00028ab054860, Zm00028ab057620, Zm00028ab071940, Zm00028ab137260, Zm00028ab167450, Zm00028ab167460, Zm00028ab172680, Zm00028ab184200, Zm00028ab188530, Zm00028ab195720, Zm00028ab229260, Zm00028ab247890, Zm00028ab261020, Zm00028ab266000, Zm00028ab288110, Zm00028ab303940, Zm00028ab304350, Zm00028ab310110, Zm00028ab318770, Zm00028ab327280, Zm00028ab350740, Zm00028ab352520, Zm00028ab352930, Zm00028ab389920, Zm00028ab395710, Zm00028ab402320, Zm00028ab409000, Zm00028ab410190, Zm00028ab412160, Zm00028ab412210, Zm00028ab424980
2. a very-long-chain 3-oxoacyl-CoA + NADPH + H+ => a very-long-chain (3R)-3-hydroxyacyl-CoA + NADP+ (EC 1.1.1.330)
   enzyme: very-long-chain 3-oxoacyl-CoA reductase, encoded by Zm00028ab001180, Zm00028ab017450, Zm00028ab022830, Zm00028ab126840, Zm00028ab189570, Zm00028ab207050, Zm00028ab253590, Zm00028ab315580, Zm00028ab388490, Zm00028ab391000, Zm00028ab402050, Zm00028ab432400
3. a very-long-chain (3R)-3-hydroxyacyl-CoA => a very-long-chain (2E)-2-enoyl-CoA + H2O (EC 4.2.1.134)
   enzyme: very-long-chain (3R)-3-hydroxyacyl-CoA dehydratase, encoded by Zm00028ab126930, Zm00028ab151600, Zm00028ab344780, Zm00028ab360750
4. a very-long-chain (2E)-2-enoyl-CoA + NADPH + H+ => a very-long-chain 2,3,4-saturated fatty acyl CoA + NADP+ (EC 1.3.1.93)
   enzyme: very-long-chain enoyl-CoA reductase, encoded by Zm00028ab126950, Zm00028ab344750

Genes (58): Zm00028ab004820, Zm00028ab006270, Zm00028ab009250, Zm00028ab010690, Zm00028ab018760, Zm00028ab026980, Zm00028ab035070, Zm00028ab047110, Zm00028ab048740, Zm00028ab054860, Zm00028ab057620, Zm00028ab071940, Zm00028ab137260, Zm00028ab167450, Zm00028ab167460, Zm00028ab172680, Zm00028ab184200, Zm00028ab188530, Zm00028ab195720, Zm00028ab229260, Zm00028ab247890, Zm00028ab261020, Zm00028ab266000, Zm00028ab288110, Zm00028ab303940, Zm00028ab304350, Zm00028ab310110, Zm00028ab318770, Zm00028ab327280, Zm00028ab350740, Zm00028ab352520, Zm00028ab352930, Zm00028ab389920, Zm00028ab395710, Zm00028ab402320, Zm00028ab409000, Zm00028ab410190, Zm00028ab412160, Zm00028ab412210, Zm00028ab424980, Zm00028ab001180, Zm00028ab017450, Zm00028ab022830, Zm00028ab126840, Zm00028ab189570, Zm00028ab207050, Zm00028ab253590, Zm00028ab315580, Zm00028ab388490, Zm00028ab391000, Zm00028ab402050, Zm00028ab432400, Zm00028ab126930, Zm00028ab151600, Zm00028ab344780, Zm00028ab360750, Zm00028ab126950, Zm00028ab344750

Pathway name: very long chain fatty acid biosynthesis I

Identifier: PWY-5080
Synonyms: VLCFAs biosynthesis I; VLCFAs biosynthesis
Pathway class: Fatty Acid Biosynthesis
Evidence in the reference record: computational

Summary (from the reference record of this pathway):
A significant amount of the fatty acids synthesized in animals by the cytosolic enzyme complex fatty acid synthase (FAS) or taken up by the diet are further elongated into very long chain fatty acids (VLCFAs), which are at least 22 carbons in length. VLCFAs are also important in plants, where they are the main constituents of hydrophobic polymers (such as cuticular waxes, seed oils and membrane sphigolipids) that prevent dessication at the leaf surface and provide stability to pollen grains [PMID 15277688]. VLCFAs are synthesized in the endoplasmic reticulum by sequential addition of C2 moieties from malonyl-CoA to preformed C18 acyl groups derived from the de novo fatty acid biosynthesis pathway. Each elongation cycle is composed of 4 reactions, similar to that of de novo fatty acid biosynthesis, condensation of a long-chain acyl-CoA and malonyl-CoA to form a 3-oxoacyl-CoA, reduction to a 3-hydroxyacyl-CoA, dehydration to a trans-2,3-dehydroacyl-CoA, and a final reduction to yield a chain-elongated fatty acyl-CoA [PMID 16564093]. Unlike in de novo fatty acid biosynthesis, malonyl-CoA rather than a malonyl-[acp] is used in the condensing reaction. The elongation cycle is catalyzed by a membrane-bound enzyme complex, the elongase [PMID 10907783], which is composed of four enzymes, 3-ketoacyl-CoA synthase or condensing enzyme [PMID 11341960], 3-ketoacyl-CoA reductase, 3-hydroxyacyl-CoA dehydratase and enoyl-CoA reductase [PMID 15829606]. Substrate and tissue specificity of VLCFAs elongation is determined by the condensing enzyme, which catalyzes the rate-limiting reaction. Both saturated and unsaturated fatty acids are elongated via this pathway. Both NADPH and NADH were shown used as the effective reducing power in the two reduction steps, however in many reported cases NADPH is the 'preferred' reductant (reviewed in [PMID 8190743] and [PMID 16564093]).
